LPS lipid A biosynthesis in Phaeovulum veldkampii DSM 11550

Class: Bacterial outer membrane biogenesis. Proteins placed by automatic annotation (unreviewed entries).

Member: UDP-N-acetylglucosamine diphosphorylase (EC 2.7.7.23); glucosamine-1-phosphate N-acetyltransferase (EC 2.3.1.157). Genes: glmU (C5F46_12925, A0A2T4JFY2)
  N-acetyl-alpha-D-glucosamine 1-phosphate + UTP + H(+) = UDP-N-acetyl-alpha-D-glucosamine + diphosphate [RHEA:13509]
  alpha-D-glucosamine 1-phosphate + acetyl-CoA = N-acetyl-alpha-D-glucosamine 1-phosphate + CoA + H(+) [RHEA:13725]
Member: UDP-3-O-(3-hydroxymyristoyl)glucosamine N-acyltransferase (EC 2.3.1.191). Genes: lpxD (C5F46_00270, A0A2T4JMW3)
  a UDP-3-O-[(3R)-3-hydroxyacyl]-alpha-D-glucosamine + a (3R)-hydroxyacyl-[ACP] = a UDP-2-N,3-O-bis[(3R)-3-hydroxyacyl]-alpha-D-glucosamine + holo-[ACP] + H(+) [RHEA:53836]
